Fatty acid biosynthesis in Stylonychia lemnae

Class: Lipid metabolism. Proteins placed by automatic annotation (unreviewed entries).

Member: very-long-chain (3R)-3-hydroxyacyl-CoA dehydratase (EC 4.2.1.134). Genes: Contig961.g1052 (STYLEM_16058, A0A078B1B7)
  a very-long-chain (3R)-3-hydroxyacyl-CoA = a very-long-chain (2E)-enoyl-CoA + H2O [RHEA:45812]
Other members. Genes: Contig11860.g12691 (STYLEM_12792, A0A078AS75), Contig7850.g8370 (STYLEM_14773, A0A078AWQ3)
